A KEGG organism pathway
Organism: Nocardiopsis akebiae (Prokaryotes > Bacteria > Actinomycetota > Nocardiopsis)
Projected from a reference pathway through KEGG orthologs, so not all of it need apply to this organism.

Genes:
  KGD83_14325: Ku protein [K10979]
  ligD (KGD83_24540): non-homologous end-joining DNA ligase [K01971; EC 6.5.1.1]

This pathway is Non-homologous end-joining - Nocardiopsis akebiae.
KEGG pathway nake03450
Class: Genetic Information Processing > Replication and repair
